MapMan bin: Carbohydrate metabolism > nucleotide sugar biosynthesis > GDP-D-mannose biosynthesis > GDP-D-mannose pyrophosphohydrolase (NUDT9)
Species: Medicago truncatula
Database: MapMan bin assignment (PLAZA 5.0)
Identifier: 3.13.1.3
Parent bin: Carbohydrate metabolism > nucleotide sugar biosynthesis > GDP-D-mannose biosynthesis

Genes assigned to this bin (1):
- Medtr4g062130
